D-glucarate degradation in Kibdelosporangium phytohabitans

Class: Carbohydrate acid metabolism. Proteins placed by automatic annotation (unreviewed entries).

Sub-pathway: 2,5-dioxopentanoate from D-glucarate
Step 2 of 2: 5-dehydro-4-deoxyglucarate dehydratase (EC 4.2.1.41). Genes: AOZ06_14485 (A0A0N9I018)
  5-dehydro-4-deoxy-D-glucarate + H(+) = 2,5-dioxopentanoate + CO2 + H2O [RHEA:24608]
